# Protein homeostasis > ubiquitin-proteasome system > ubiquitin-fold protein conjugation > ubiquitin conjugation (ubiquitylation) > ubiquitin-ligase E3 activities > RING-domain E3 ligase activities > E3 ubiquitin ligase (SINA)

Organism: Sorghum bicolor
Source: MapMan bin assignment (PLAZA 5.0)

Genes assigned to this bin (8):
- LOC8080816 (E3 ubiquitin-protein ligase SINAT3)
- LOC8077555 (E3 ubiquitin-protein ligase SINAT3)
- LOC8055085 (E3 ubiquitin-protein ligase SINAT2)
- LOC8070408 (putative E3 ubiquitin-protein ligase SINA-like 6)
- LOC8058290 (E3 ubiquitin-protein ligase SINAT5)
- LOC110434223 (putative E3 ubiquitin-protein ligase SINA-like 6)
- LOC8077759 (E3 ubiquitin-protein ligase SINAT5)
- LOC8073139 (E3 ubiquitin-protein ligase SINAT5)

Identifier: 19.2.2.1.4.3.5
Parent bin: Protein homeostasis > ubiquitin-proteasome system > ubiquitin-fold protein conjugation > ubiquitin conjugation (ubiquitylation) > ubiquitin-ligase E3 activities > RING-domain E3 ligase activities
